Gluconeogenesis in Weissella minor

Class: Carbohydrate biosynthesis. Proteins placed by automatic annotation (unreviewed entries).

Member: glucose-6-phosphate isomerase (EC 5.3.1.9). Genes: pgi (IV67_GL000782, A0A0R2JPS3)
  alpha-D-glucose 6-phosphate = beta-D-fructose 6-phosphate [RHEA:11816]
Member: triose-phosphate isomerase (EC 5.3.1.1). Genes: IV67_GL001398 (A0A0R2JKE1)
  D-glyceraldehyde 3-phosphate = dihydroxyacetone phosphate [RHEA:18585]
Member: phosphoenolpyruvate carboxykinase (ATP) (EC 4.1.1.49). Genes: IV67_GL000687 (A0A0R2JIP7)
  oxaloacetate + ATP = phosphoenolpyruvate + ADP + CO2 [RHEA:18617]
